Organism: Chondrus crispus
Source: MapMan bin assignment (Mercator4 X4, Ensembl Plants 39)

Genes assigned to this bin (1):
- accA (c-type cytochrome synthesis protein)

MapMan bin: Lipid metabolism > fatty acid synthesis > acetyl-CoA carboxylation > polymeric acetyl-CoA carboxylase complex > carboxyltransferase alpha subunit
Identifier: 5.1.4.2.1
Parent bin: Lipid metabolism > fatty acid synthesis > acetyl-CoA carboxylation > polymeric acetyl-CoA carboxylase complex
